Phosphatidylserine biosynthesis in Myotis davidii

Class: Phospholipid metabolism. Proteins placed by automatic annotation (unreviewed entries).

Member: L-serine-phosphatidylethanolamine phosphatidyltransferase (EC 2.7.8.29). Genes: MDA_GLEAN10005465 (L5M084)
  a 1,2-diacyl-sn-glycero-3-phosphoethanolamine + L-serine = a 1,2-diacyl-sn-glycero-3-phospho-L-serine + ethanolamine [RHEA:27606]
  1-(1Z-octadecenyl)-2-(5Z,8Z,11Z,14Z- eicosatetraenoyl)-sn-glycero-3-phosphoethanolamine + L-serine = 1-(1Z-octadecenyl)-2-(5Z,8Z,11Z,14Z-eicosatetraenoyl)-sn-glycero-3-phospho-L-serine + ethanolamine [RHEA:41604]
  1-hexadecanoyl-2-(4Z,7Z,10Z,13Z,16Z,19Z-docosahexaenoyl)-sn-glycero-3-phosphoethanolamine + L-serine = 1-hexadecanoyl-2-(4Z,7Z,10Z,13Z,16Z,19Z-docosahexaenoyl)-sn-glycero-3-phosphoserine + ethanolamine [RHEA:41488]
  1-octadecanoyl-2-(4Z,7Z,10Z,13Z,16Z,19Z-docosahexaenoyl)-sn-glycero-3-phosphoethanolamine + L-serine = 1-octadecanoyl-2-(4Z,7Z,10Z,13Z,16Z,19Z-docosahexaenoyl)-sn-glycero-3-phosphoserine + ethanolamine [RHEA:41492]
  1-hexadecanoyl-2-(9Z-octadecenoyl)-sn-glycero-3-phosphoethanolamine + L-serine = 1-hexadecanoyl-2-(9Z-octadecenoyl)-sn-glycero-3-phospho-L-serine + ethanolamine [RHEA:41484]
  1-octadecanoyl-2-(9Z-octadecenoyl)-sn-glycero-3-phosphoethanolamine + L-serine = 1-octadecanoyl-2-(9Z-octadecenoyl)-sn-glycero-3-phospho-L-serine + ethanolamine [RHEA:40795]
  1-(1Z-octadecenyl)-2-(9Z-octadecenoyl)-sn-glycero-3-phosphoethanolamine + L-serine = 1-(1Z-octadecenyl)-2-(9Z-octadecenoyl)-sn-glycero-3-phospho-L-serine + ethanolamine [RHEA:41600]
  1-octadecanoyl-2-(5Z,8Z,11Z,14Z)-eicosatetraenoyl-sn-glycero-3-phosphoethanolamine + L-serine = 1-octadecanoyl-2-(5Z,8Z,11Z,14Z)-eicosatetraenoyl-sn-glycero-3-phosphoserine + ethanolamine [RHEA:41500]
  1-(1Z-octadecenyl)-2-(4Z,7Z,10Z,13Z,16Z,19Z-docosahexaenoyl)-sn-glycero-3-phosphoethanolamine + L-serine = 1-(1Z-octadecenyl)-2-(4Z,7Z,10Z,13Z,16Z,19Z-docosahexaenoyl)-sn-glycero-3-phospho-L-serine + ethanolamine [RHEA:41496]
Member: L-serine-phosphatidylethanolamine phosphatidyltransferase (EC 2.7.8.29). Genes: MDA_GLEAN10013291 (L5MIS9)
  a 1,2-diacyl-sn-glycero-3-phosphoethanolamine + L-serine = a 1,2-diacyl-sn-glycero-3-phospho-L-serine + ethanolamine [RHEA:27606]
  a 1,2-diacyl-sn-glycero-3-phosphocholine + L-serine = a 1,2-diacyl-sn-glycero-3-phospho-L-serine + choline [RHEA:45088]
